L-tryptophan biosynthesis in Cynara cardunculus var. scolymus

Class: Amino-acid biosynthesis. Proteins placed by automatic annotation (unreviewed entries).

Sub-pathway: L-tryptophan from chorismate
Step 4 of 5: indole-3-glycerol-phosphate synthase (EC 4.1.1.48). Genes: Ccrd_004770 (A0A103XLZ2), Ccrd_010989 (A0A103YK77), Ccrd_010988 (A0A124SHT9)
  1-(2-carboxyphenylamino)-1-deoxy-D-ribulose 5-phosphate + H(+) = (1S,2R)-1-C-(indol-3-yl)glycerol 3-phosphate + CO2 + H2O [RHEA:23476]
Step 5 of 5: tryptophan synthase (EC 4.2.1.20). Genes: Ccrd_012651 (A0A103YH52), Ccrd_011261 (A0A103YJJ9), Ccrd_017804 (A0A118K267)
  (1S,2R)-1-C-(indol-3-yl)glycerol 3-phosphate + L-serine = D-glyceraldehyde 3-phosphate + L-tryptophan + H2O [RHEA:10532]

Not placed at a step:
Other members. Genes: Ccrd_003871 (A0A103XNM0), Ccrd_016827 (A0A103Y994)
